Galactose metabolism in Phycomyces blakesleeanus NRRL 1555(-)

Class: Carbohydrate metabolism. Proteins placed by automatic annotation (unreviewed entries).

Member: galactokinase (EC 2.7.1.6). Genes: PHYBLDRAFT_74616 (A0A162Y5Y4)
  alpha-D-galactose + ATP = alpha-D-galactose 1-phosphate + ADP + H(+) [RHEA:13553]
Member: UDP-glucose--hexose-1-phosphate uridylyltransferase (EC 2.7.7.12). Genes: PHYBLDRAFT_145834 (A0A162X9W9)
  alpha-D-galactose 1-phosphate + UDP-alpha-D-glucose = alpha-D-glucose 1-phosphate + UDP-alpha-D-galactose [RHEA:13989]
Member: UDP-glucose 4-epimerase (EC 5.1.3.2). Genes: PHYBLDRAFT_123378 (A0A162PUD5), PHYBLDRAFT_108565 (A0A167PIC8)
  UDP-alpha-D-glucose = UDP-alpha-D-galactose [RHEA:22168]
